Glycerophospholipid metabolism in Kiloniella laminariae DSM 19542
Subsystem of EMBL GEMs Kiloniella laminariae DSM 19542, a genome-scale metabolic model of Kiloniella laminariae DSM 19542. It holds 125 reactions and 19 genes.
The model file names no subsystems; reactions are grouped by the subsystem or pathway that their identifiers have in BiGG, VMH, KEGG or MetaCyc, so a group may be only a fragment of its pathway.

1. Acyl-(acyl carrier protein):phosphate acyltransferase (C12:0)
   Dodecanoyl-ACP (n-C12:0ACP) + H+ + Phosphate → Acyl carrier protein + Dodecanoly-phosphate (n-C12:0)  (cytosol)
   Genes: WP_051083073.1

2. Acyl-phosphate:glycerol-3-phosphate acyltransferase (C12:0)
   Dodecanoly-phosphate (n-C12:0) + Glycerol 3-phosphate → 1-dodecanoyl-sn-glycerol 3-phosphate + H+ + Phosphate  (cytosol)
   Genes: WP_020593536.1

3. 1-tetradecanoyl-sn-glycerol 3-phosphate O-acyltransferase (n-C12:0), EC 2.3.1.51
   1-dodecanoyl-sn-glycerol 3-phosphate + Dodecanoyl-ACP (n-C12:0ACP) → Acyl carrier protein + 1,2-didodecanoyl-sn-glycerol 3-phosphate  (cytosol)
   Genes: WP_020590547.1

4. CDP-diacylglycerol synthetase (n-C12:0), EC 2.7.7.41
   CTP + H+ + 1,2-didodecanoyl-sn-glycerol 3-phosphate → CDP-1,2-didodecanoylglycerol + Diphosphate  (cytosol)
   Genes: WP_020592451.1 or WP_020593685.1

5. Phosphatidylglycerol synthase (n-C12:0), EC 2.7.8.5
   CDP-1,2-didodecanoylglycerol + Glycerol 3-phosphate → CMP + H+ + Phosphatidylglycerophosphate (didodecanoyl, n-C12:0)  (cytosol)
   Genes: WP_020590345.1

6. Phosphatidylglycerol phosphate phosphatase (n-C14:0), EC 3.1.3.27
   H2O + Phosphatidylglycerophosphate (didodecanoyl, n-C12:0) → Phosphatidylglycerol (didodecanoyl, n-C12:0) + Phosphate  (cytosol)
   Genes: WP_020593733.1

7. Acylphosphatase (C12:0)
   Dodecanoly-phosphate (n-C12:0) + H2O → Dodecanoate (n-C12:0) + 2 H+ + Phosphate  (cytosol)
   Genes: WP_020592306.1

8. 2-acyl-glycerophospho-ethanolamine acyltransferase (n-C12:0)
   2-Acyl-sn-glycero-3-phosphoethanolamine (n-C12:0) + ATP + Dodecanoate (n-C12:0) → AMP + Phosphatidylethanolamine (didodecanoyl, n-C12:0) + Diphosphate  (cytosol)
   Genes: WP_020591194.1 or WP_020592450.1

9. 2-acyl-glycerophospho-glycerol acyltransferase (n-C12:0)
   2-Acyl-sn-glycero-3-phosphoglycerol (n-C12:0) + ATP + Dodecanoate (n-C12:0) → AMP + Phosphatidylglycerol (didodecanoyl, n-C12:0) + Diphosphate  (cytosol)
   Genes: WP_020591194.1 or WP_020592450.1

10. Acyl-(acyl carrier protein):phosphate acyltransferase (C14:0)
   H+ + Myristoyl-ACP (n-C14:0ACP) + Phosphate → Acyl carrier protein + Tetradecanoyl-phosphate (n-C14:0)  (cytosol)
   Genes: WP_051083073.1

11. Acyl-phosphate:glycerol-3-phosphate acyltransferase (C14:0)
   Glycerol 3-phosphate + Tetradecanoyl-phosphate (n-C14:0) → 1-tetradecanoyl-sn-glycerol 3-phosphate + H+ + Phosphate  (cytosol)
   Genes: WP_020593536.1

12. 1-tetradecanoyl-sn-glycerol 3-phosphate O-acyltransferase (n-C14:0), EC 2.3.1.51
   1-tetradecanoyl-sn-glycerol 3-phosphate + Myristoyl-ACP (n-C14:0ACP) → Acyl carrier protein + 1,2-ditetradecanoyl-sn-glycerol 3-phosphate  (cytosol)
   Genes: WP_020590547.1

13. CDP-diacylglycerol synthetase (n-C14:0), EC 2.7.7.41
   CTP + H+ + 1,2-ditetradecanoyl-sn-glycerol 3-phosphate → CDP-1,2-ditetradecanoylglycerol + Diphosphate  (cytosol)
   Genes: WP_020592451.1 or WP_020593685.1

14. Phosphatidylglycerol synthase (n-C14:0)
   CDP-1,2-ditetradecanoylglycerol + Glycerol 3-phosphate → CMP + H+ + Phosphatidylglycerophosphate (ditetradecanoyl, n-C14:0)  (cytosol)
   Genes: WP_020590345.1

15. Phosphatidylglycerol phosphate phosphatase (n-C14:0)
   H2O + Phosphatidylglycerophosphate (ditetradecanoyl, n-C14:0) → Phosphatidylglycerol (ditetradecanoyl, n-C14:0) + Phosphate  (cytosol)
   Genes: WP_020593733.1

16. Acylphosphatase (C14:0)
   H2O + Tetradecanoyl-phosphate (n-C14:0) → 2 H+ + Phosphate + Tetradecanoate (n-C14:0)  (cytosol)
   Genes: WP_020592306.1

17. 2-acyl-glycerophospho-ethanolamine acyltransferase (n-C14:0)
   2-Acyl-sn-glycero-3-phosphoethanolamine (n-C14:0) + ATP + Tetradecanoate (n-C14:0) → AMP + Phosphatidylethanolamine (ditetradecanoyl, n-C14:0) + Diphosphate  (cytosol)
   Genes: WP_020591194.1 or WP_020592450.1

18. 2-acyl-glycerophospho-glycerol acyltransferase (n-C14:0)
   2-Acyl-sn-glycero-3-phosphoglycerol (n-C14:0) + ATP + Tetradecanoate (n-C14:0) → AMP + Phosphatidylglycerol (ditetradecanoyl, n-C14:0) + Diphosphate  (cytosol)
   Genes: WP_020591194.1 or WP_020592450.1

19. Acyl-(acyl carrier protein):phosphate acyltransferase (C14:1)
   H+ + Phosphate + Cis-tetradec-7-enoyl-[acyl-carrier protein] (n-C14:1) → Acyl carrier protein + Tetradecanoyl-phosphate (n-C14:1)  (cytosol)
   Genes: WP_051083073.1

20. Acyl-phosphate:glycerol-3-phosphate acyltransferase (C14:1)
   Glycerol 3-phosphate + Tetradecanoyl-phosphate (n-C14:1) → 1-tetradec-7-enoyl-sn-glycerol 3-phosphate + H+ + Phosphate  (cytosol)
   Genes: WP_020593536.1

21. 1-tetradec-7-enoyl-sn-glycerol 3-phosphate O-acyltransferase (n-C14:1), EC 2.3.1.51
   1-tetradec-7-enoyl-sn-glycerol 3-phosphate + Cis-tetradec-7-enoyl-[acyl-carrier protein] (n-C14:1) → Acyl carrier protein + 1,2-ditetradec-7-enoyl-sn-glycerol 3-phosphate  (cytosol)
   Genes: WP_020590547.1

22. CDP-diacylglycerol synthetase (n-C14:1), EC 2.7.7.41
   CTP + H+ + 1,2-ditetradec-7-enoyl-sn-glycerol 3-phosphate → CDP-1,2-ditetradec-7-enoylglycerol + Diphosphate  (cytosol)
   Genes: WP_020592451.1 or WP_020593685.1

23. Phosphatidylglycerol synthase (n-C14:1)
   CDP-1,2-ditetradec-7-enoylglycerol + Glycerol 3-phosphate → CMP + H+ + Phosphatidylglycerophosphate (ditetradec-7-enoyl, n-C14:1)  (cytosol)

24. Phosphatidylglycerol phosphate phosphatase (n-C14:1)
   H2O + Phosphatidylglycerophosphate (ditetradec-7-enoyl, n-C14:1) → Phosphatidylglycerol (ditetradec-7-enoyl, n-C14:1) + Phosphate  (cytosol)
   Genes: WP_020593733.1

25. Acylphosphatase (C14:1)
   H2O + Tetradecanoyl-phosphate (n-C14:1) → 2 H+ + Phosphate + Tetradecenoate (n-C14:1)  (cytosol)
   Genes: WP_020592306.1

26. 2-acyl-glycerophospho-ethanolamine acyltransferase (n-C14:1)
   2-Acyl-sn-glycero-3-phosphoethanolamine (n-C14:1) + ATP + Tetradecenoate (n-C14:1) → AMP + Phosphatidylethanolamine (ditetradec-7-enoyl, n-C14:1) + Diphosphate  (cytosol)
   Genes: WP_020591194.1 or WP_020592450.1

27. 2-acyl-glycerophospho-glycerol acyltransferase (n-C14:1)
   2-Acyl-sn-glycero-3-phosphoglycerol (n-C14:1) + ATP + Tetradecenoate (n-C14:1) → AMP + Phosphatidylglycerol (ditetradec-7-enoyl, n-C14:1) + Diphosphate  (cytosol)
   Genes: WP_020591194.1 or WP_020592450.1

28. Acyl-(acyl carrier protein):phosphate acyltransferase (C16:0)
   H+ + Palmitoyl-ACP (n-C16:0ACP) + Phosphate → Acyl carrier protein + Hexadecanoyl-phosphate (n-C16:0)  (cytosol)
   Genes: WP_051083073.1

29. Acyl-phosphate:glycerol-3-phosphate acyltransferase (C16:0)
   Glycerol 3-phosphate + Hexadecanoyl-phosphate (n-C16:0) → 1-hexadecanoyl-sn-glycerol 3-phosphate + H+ + Phosphate  (cytosol)
   Genes: WP_020593536.1

30. 1-hexadecanoyl-sn-glycerol 3-phosphate O-acyltransferase (n-C16:0), EC 2.3.1.51
   1-hexadecanoyl-sn-glycerol 3-phosphate + Palmitoyl-ACP (n-C16:0ACP) → Acyl carrier protein + 1,2-dihexadecanoyl-sn-glycerol 3-phosphate  (cytosol)
   Genes: WP_020590547.1 or WP_020590927.1 or WP_020592450.1

31. CDP-diacylglycerol synthetase (n-C16:0), EC 2.7.7.41
   CTP + H+ + 1,2-dihexadecanoyl-sn-glycerol 3-phosphate → CDP-1,2-dihexadecanoylglycerol + Diphosphate  (cytosol)
   Genes: WP_020592451.1 or WP_020593685.1

32. Phosphatidylglycerol synthase (n-C16:0), EC 2.7.8.5
   CDP-1,2-dihexadecanoylglycerol + Glycerol 3-phosphate → CMP + H+ + Phosphatidylglycerophosphate (dihexadecanoyl, n-C16:0)  (cytosol)
   Genes: WP_020590345.1

33. Phosphatidylglycerol phosphate phosphatase (n-C16:0), EC 3.1.3.27
   H2O + Phosphatidylglycerophosphate (dihexadecanoyl, n-C16:0) → Phosphatidylglycerol (dihexadecanoyl, n-C16:0) + Phosphate  (cytosol)
   Genes: WP_020593733.1

34. Phosphatidylserine syntase (n-C16:0), EC 2.7.8.8
   CDP-1,2-dihexadecanoylglycerol + L-Serine → CMP + H+ + Phosphatidylserine (dihexadecanoyl, n-C16:0)  (cytosol)
   Genes: WP_020594188.1

35. Phosphatidylserine decarboxylase (n-C16:0), EC 4.1.1.65
   H+ + Phosphatidylserine (dihexadecanoyl, n-C16:0) → CO2 + Phosphatidylethanolamine (dihexadecanoyl, n-C16:0)  (cytosol)
   Genes: WP_020594189.1

36. Acylphosphatase (C16:0)
   H2O + Hexadecanoyl-phosphate (n-C16:0) → 2 H+ + Hexadecanoate (n-C16:0) + Phosphate  (cytosol)
   Genes: WP_020592306.1

37. 2-acyl-glycerophospho-ethanolamine acyltransferase (n-C16:0), EC 2.3.1.40
   2-Acyl-sn-glycero-3-phosphoethanolamine (n-C16:0) + ATP + Hexadecanoate (n-C16:0) → AMP + Phosphatidylethanolamine (dihexadecanoyl, n-C16:0) + Diphosphate  (cytosol)
   Genes: WP_020591194.1 or WP_020592450.1

38. 2-acyl-glycerophospho-glycerol acyltransferase (n-C16:0)
   2-Acyl-sn-glycero-3-phosphoglycerol (n-C16:0) + ATP + Hexadecanoate (n-C16:0) → AMP + Phosphatidylglycerol (dihexadecanoyl, n-C16:0) + Diphosphate  (cytosol)
   Genes: WP_020591194.1 or WP_020592450.1

39. Acyl-(acyl carrier protein):phosphate acyltransferase (C16:1)
   H+ + Cis-hexadec-9-enoyl-[acyl-carrier protein] (n-C16:1) + Phosphate → Acyl carrier protein + Hexadecanoyl-phosphate (n-C16:1)  (cytosol)
   Genes: WP_051083073.1

40. Acyl-phosphate:glycerol-3-phosphate acyltransferase (C16:1)
   Glycerol 3-phosphate + Hexadecanoyl-phosphate (n-C16:1) → 1-hexadec-9-enoyl-sn-glycerol 3-phosphate + H+ + Phosphate  (cytosol)
   Genes: WP_020593536.1

41. 1-hexadec-7-enoyl-sn-glycerol 3-phosphate O-acyltransferase (n-C16:1), EC 2.3.1.51
   1-hexadec-9-enoyl-sn-glycerol 3-phosphate + Cis-hexadec-9-enoyl-[acyl-carrier protein] (n-C16:1) → Acyl carrier protein + 1,2-dihexadec-9-enoyl-sn-glycerol 3-phosphate  (cytosol)
   Genes: WP_020590547.1 or WP_020592450.1

42. CDP-diacylglycerol synthetase (n-C16:1), EC 2.7.7.41
   CTP + H+ + 1,2-dihexadec-9-enoyl-sn-glycerol 3-phosphate → CDP-1,2-dihexadec-9-enoylglycerol + Diphosphate  (cytosol)
   Genes: WP_020592451.1 or WP_020593685.1

43. Phosphatidylglycerol synthase (n-C16:1), EC 2.7.8.5
   CDP-1,2-dihexadec-9-enoylglycerol + Glycerol 3-phosphate → CMP + H+ + Phosphatidylglycerophosphate (dihexadec-9-enoyl, n-C16:1)  (cytosol)
   Genes: WP_020590345.1

44. Phosphatidylglycerol phosphate phosphatase (n-C16:1), EC 3.1.3.27
   H2O + Phosphatidylglycerophosphate (dihexadec-9-enoyl, n-C16:1) → Phosphatidylglycerol (dihexadec-9-enoyl, n-C16:1) + Phosphate  (cytosol)
   Genes: WP_020593733.1

45. Acylphosphatase (C16:1)
   H2O + Hexadecanoyl-phosphate (n-C16:1) → 2 H+ + Hexadecenoate (n-C16:1) + Phosphate  (cytosol)
   Genes: WP_020592306.1

46. 2-acyl-glycerophospho-ethanolamine acyltransferase (n-C16:1)
   2-Acyl-sn-glycero-3-phosphoethanolamine (n-C16:1) + ATP + Hexadecenoate (n-C16:1) → AMP + Phosphatidylethanolamine (dihexadec-9enoyl, n-C16:1) + Diphosphate  (cytosol)
   Genes: WP_020591194.1 or WP_020592450.1

47. 2-acyl-glycerophospho-glycerol acyltransferase (n-C16:1)
   2-Acyl-sn-glycero-3-phosphoglycerol (n-C16:1) + ATP + Hexadecenoate (n-C16:1) → AMP + Phosphatidylglycerol (dihexadec-9-enoyl, n-C16:1) + Diphosphate  (cytosol)
   Genes: WP_020591194.1 or WP_020592450.1

48. Acyl-(acyl carrier protein):phosphate acyltransferase (C18:0)
   H+ + Octadecanoyl-ACP (n-C18:0ACP) + Phosphate → Acyl carrier protein + Octadecanoyl-phosphate (n-C18:0)  (cytosol)
   Genes: WP_051083073.1

49. Acyl-phosphate:glycerol-3-phosphate acyltransferase (C18:0)
   Glycerol 3-phosphate + Octadecanoyl-phosphate (n-C18:0) → 1-octadecanoyl-sn-glycerol 3-phosphate + H+ + Phosphate  (cytosol)
   Genes: WP_020593536.1

50. 1-octadecanoyl-sn-glycerol 3-phosphate O-acyltransferase (n-C18:0), EC 2.3.1.51
   1-octadecanoyl-sn-glycerol 3-phosphate + Octadecanoyl-ACP (n-C18:0ACP) → Acyl carrier protein + 1,2-dioctadecanoyl-sn-glycerol 3-phosphate  (cytosol)
   Genes: WP_020590547.1 or WP_020592450.1

51. CDP-diacylglycerol synthetase (n-C18:0), EC 2.7.7.41
   CTP + H+ + 1,2-dioctadecanoyl-sn-glycerol 3-phosphate → CDP-1,2-dioctadecanoylglycerol + Diphosphate  (cytosol)
   Genes: WP_020592451.1 or WP_020593685.1

52. Phosphatidylglycerol synthase (n-C18:0), EC 2.7.8.5
   CDP-1,2-dioctadecanoylglycerol + Glycerol 3-phosphate → CMP + H+ + Phosphatidylglycerophosphate (dioctadecanoyl, n-C18:0)  (cytosol)
   Genes: WP_020590345.1

53. Phosphatidylglycerol phosphate phosphatase (n-C18:0), EC 3.1.3.27
   H2O + Phosphatidylglycerophosphate (dioctadecanoyl, n-C18:0) → Phosphatidylglycerol (dioctadecanoyl, n-C18:0) + Phosphate  (cytosol)
   Genes: WP_020593733.1

54. Phosphatidylserine syntase (n-C18:0), EC 2.7.8.8
   CDP-1,2-dioctadecanoylglycerol + L-Serine → CMP + H+ + Phosphatidylserine (dioctadecanoyl, n-C18:0)  (cytosol)
   Genes: WP_020594188.1

55. Phosphatidylserine decarboxylase (n-C18:0), EC 4.1.1.65
   H+ + Phosphatidylserine (dioctadecanoyl, n-C18:0) → CO2 + Phosphatidylethanolamine (dioctadecanoyl, n-C18:0)  (cytosol)
   Genes: WP_020594189.1

56. Acylphosphatase (C18:0)
   H2O + Octadecanoyl-phosphate (n-C18:0) → 2 H+ + Octadecanoate (n-C18:0) + Phosphate  (cytosol)
   Genes: WP_020592306.1

57. 2-acyl-glycerophospho-ethanolamine acyltransferase (n-C18:0), EC 2.3.1.40
   2-Acyl-sn-glycero-3-phosphoethanolamine (n-C18:0) + ATP + Octadecanoate (n-C18:0) → AMP + Phosphatidylethanolamine (dioctadecanoyl, n-C18:0) + Diphosphate  (cytosol)
   Genes: WP_020591194.1 or WP_020592450.1

58. 2-acyl-glycerophospho-glycerol acyltransferase (n-C18:0)
   2-Acyl-sn-glycero-3-phosphoglycerol (n-C18:0) + ATP + Octadecanoate (n-C18:0) → AMP + Phosphatidylglycerol (dioctadecanoyl, n-C18:0) + Diphosphate  (cytosol)
   Genes: WP_020591194.1 or WP_020592450.1

59. Acyl-(acyl carrier protein):phosphate acyltransferase (C18:1)
   H+ + Cis-octadec-11-enoyl-[acyl-carrier protein] (n-C18:1) + Phosphate → Acyl carrier protein + Octadecanoyl-phosphate (n-C18:1)  (cytosol)
   Genes: WP_051083073.1

60. Acyl-phosphate:glycerol-3-phosphate acyltransferase (C18:1)
   Glycerol 3-phosphate + Octadecanoyl-phosphate (n-C18:1) → 1-octadec-11-enoyl-sn-glycerol 3-phosphate + H+ + Phosphate  (cytosol)
   Genes: WP_020593536.1

61. 1-octadec-7-enoyl-sn-glycerol 3-phosphate O-acyltransferase (n-C18:1), EC 2.3.1.51
   1-octadec-11-enoyl-sn-glycerol 3-phosphate + Cis-octadec-11-enoyl-[acyl-carrier protein] (n-C18:1) → Acyl carrier protein + 1,2-dioctadec-11-enoyl-sn-glycerol 3-phosphate  (cytosol)
   Genes: WP_020590547.1 or WP_020592450.1

62. CDP-diacylglycerol synthetase (n-C18:1), EC 2.7.7.41
   CTP + H+ + 1,2-dioctadec-11-enoyl-sn-glycerol 3-phosphate → CDP-1,2-dioctadec-11-enoylglycerol + Diphosphate  (cytosol)
   Genes: WP_020592451.1 or WP_020593685.1

63. Phosphatidylglycerol synthase (n-C18:1), EC 2.7.8.5
   CDP-1,2-dioctadec-11-enoylglycerol + Glycerol 3-phosphate → CMP + H+ + Phosphatidylglycerophosphate (dioctadec-11-enoyl, n-C18:1)  (cytosol)
   Genes: WP_020590345.1

64. Phosphatidylglycerol phosphate phosphatase (n-C18:1), EC 3.1.3.27
   H2O + Phosphatidylglycerophosphate (dioctadec-11-enoyl, n-C18:1) → Phosphatidylglycerol (dioctadec-11-enoyl, n-C18:1) + Phosphate  (cytosol)
   Genes: WP_020593733.1

65. Acylphosphatase (C18:1)
   H2O + Octadecanoyl-phosphate (n-C18:1) → 2 H+ + Octadecenoate (n-C18:1) + Phosphate  (cytosol)
   Genes: WP_020592306.1

66. 2-acyl-glycerophospho-ethanolamine acyltransferase (n-C18:1)
   2-Acyl-sn-glycero-3-phosphoethanolamine (n-C18:1) + ATP + Octadecenoate (n-C18:1) → AMP + Phosphatidylethanolamine (dioctadec-11-enoyl, n-C18:1) + Diphosphate  (cytosol)
   Genes: WP_020591194.1 or WP_020592450.1

67. 2-acyl-glycerophospho-glycerol acyltransferase (n-C18:1)
   2-Acyl-sn-glycero-3-phosphoglycerol (n-C18:1) + ATP + Octadecenoate (n-C18:1) → AMP + Phosphatidylglycerol (dioctadec-11-enoyl, n-C18:1) + Diphosphate  (cytosol)
   Genes: WP_020591194.1 or WP_020592450.1

68. Glycerophosphodiester phosphodiesterase (Glycerophosphocholine), EC 3.1.4.46
   Sn-Glycero-3-phosphocholine + H2O → Choline + Glycerol 3-phosphate + H+  (cytosol)
   Genes: WP_020590475.1 or WP_020590564.1

69. Glycerol-3-phosphate dehydrogenase (NAD), EC 1.1.1.94
   Glycerol 3-phosphate + NAD+ ⇌ Dihydroxyacetone phosphate + H+ + NADH  (cytosol)
   Genes: WP_020590330.1 or WP_020592609.1

70. Glycerophosphodiester phosphodiesterase (Glycerophosphoserine), EC 3.1.4.46
   Glycerophosphoserine + H2O → Glycerol 3-phosphate + H+ + L-Serine  (cytosol)
   Genes: WP_020590564.1

71. Glycerophosphodiester phosphodiesterase (Glycerophosphoinositol), EC 3.1.4.44
   Sn-Glycero-3-phospho-1-inositol + H2O → Glycerol 3-phosphate + H+ + Myo-Inositol  (cytosol)
   Genes: WP_020590564.1

72. Lysophospholipase L2 (2-acylglycerophosphoethanolamine, n-C16:0), EC 3.1.1.5
   2-Acyl-sn-glycero-3-phosphoethanolamine (n-C16:0) + H2O → Sn-Glycero-3-phosphoethanolamine + H+ + Hexadecanoate (n-C16:0)  (cytosol)
   Genes: WP_020592481.1

73. Glycerophosphodiester phosphodiesterase (Glycerophosphoethanolamine), EC 3.1.4.46
   Sn-Glycero-3-phosphoethanolamine + H2O → Ethanolamine + Glycerol 3-phosphate + H+  (cytosol)
   Genes: WP_020590475.1 or WP_020590564.1

74. Lysophospholipase L2 (2-acylglycerophosphoethanolamine, n-C18:0), EC 3.1.1.5
   2-Acyl-sn-glycero-3-phosphoethanolamine (n-C18:0) + H2O → Sn-Glycero-3-phosphoethanolamine + H+ + Octadecanoate (n-C18:0)  (cytosol)
   Genes: WP_020592481.1

75. Lysophospholipase L2 (2-acylglycerophosphoglycerol, n-C14:0)
   2-Acyl-sn-glycero-3-phosphoglycerol (n-C14:0) + H2O → Glycerophosphoglycerol + H+ + Tetradecanoate (n-C14:0)  (cytosol)

76. Glycerophosphodiester phosphodiesterase (Glycerophosphoglycerol), EC 3.1.4.46
   Glycerophosphoglycerol + H2O → Glycerol + Glycerol 3-phosphate + H+  (cytosol)
   Genes: WP_020590475.1 or WP_020590564.1

77. Lysophospholipase L2 (2-acylglycerophosphoglycerol, n-C14:1)
   2-Acyl-sn-glycero-3-phosphoglycerol (n-C14:1) + H2O → Glycerophosphoglycerol + H+ + Tetradecenoate (n-C14:1)  (cytosol)

78. Lysophospholipase L2 (2-acylglycerophosphoglycerol, n-C16:1)
   2-Acyl-sn-glycero-3-phosphoglycerol (n-C16:1) + H2O → Glycerophosphoglycerol + H+ + Hexadecenoate (n-C16:1)  (cytosol)

79. Phosphatidylglycerol phosphate phosphatase (periplasm, n-C14:0), EC 3.1.3.27
   H2O + Phosphatidylglycerophosphate (didodecanoyl, n-C12:0) → Phosphatidylglycerol (didodecanoyl, n-C12:0) + Phosphate  (periplasm)
   Genes: WP_020593733.1

80. Phospholipase A1 (phosphatidylglycerol, n-C12:0) (periplasm)
   H2O + Phosphatidylglycerol (didodecanoyl, n-C12:0) → 2-Acyl-sn-glycero-3-phosphoglycerol (n-C12:0) + Dodecanoate (n-C12:0) + H+  (periplasm)

81. Phospholipase A2 (phosphatidylglycerol, n-C12:0) (periplasm)
   H2O + Phosphatidylglycerol (didodecanoyl, n-C12:0) → 1-Acyl-sn-glycero-3-phosphoglycerol (n-C12:0) + Dodecanoate (n-C12:0) + H+  (periplasm)

82. Lysophospholipase L1 (2-acylglycerophosphoglycerol, n-C12:0) (periplasm)
   1-Acyl-sn-glycero-3-phosphoglycerol (n-C12:0) + H2O → Dodecanoate (n-C12:0) + Glycerophosphoglycerol + H+  (periplasm)
   Genes: WP_020594460.1

83. Phosphatidylglycerol phosphate phosphatase (periplasm, n-C14:0)
   H2O + Phosphatidylglycerophosphate (ditetradecanoyl, n-C14:0) → Phosphatidylglycerol (ditetradecanoyl, n-C14:0) + Phosphate  (periplasm)
   Genes: WP_020593733.1

84. Phospholipase A1 (phosphatidylglycerol, n-C14:0) (periplasm)
   H2O + Phosphatidylglycerol (ditetradecanoyl, n-C14:0) → 2-Acyl-sn-glycero-3-phosphoglycerol (n-C14:0) + H+ + Tetradecanoate (n-C14:0)  (periplasm)

85. Phospholipase A2 (phosphatidylglycerol, n-C14:0) (periplasm)
   H2O + Phosphatidylglycerol (ditetradecanoyl, n-C14:0) → 1-Acyl-sn-glycero-3-phosphoglycerol (n-C14:0) + H+ + Tetradecanoate (n-C14:0)  (periplasm)

86. Lysophospholipase L1 (2-acylglycerophosphoglycerol, n-C14:0) (periplasm)
   1-Acyl-sn-glycero-3-phosphoglycerol (n-C14:0) + H2O → Glycerophosphoglycerol + H+ + Tetradecanoate (n-C14:0)  (periplasm)
   Genes: WP_020594460.1

87. Phosphatidylglycerol phosphate phosphatase (periplasm, n-C14:1)
   H2O + Phosphatidylglycerophosphate (ditetradec-7-enoyl, n-C14:1) → Phosphatidylglycerol (ditetradec-7-enoyl, n-C14:1) + Phosphate  (periplasm)
   Genes: WP_020593733.1

88. Phospholipase A1 (phosphatidylglycerol, n-C14:1) (periplasm)
   H2O + Phosphatidylglycerol (ditetradec-7-enoyl, n-C14:1) → 2-Acyl-sn-glycero-3-phosphoglycerol (n-C14:1) + H+ + Tetradecenoate (n-C14:1)  (periplasm)

89. Phosphatidylglycerol phosphate phosphatase (periplasm, n-C16:0), EC 3.1.3.27
   H2O + Phosphatidylglycerophosphate (dihexadecanoyl, n-C16:0) → Phosphatidylglycerol (dihexadecanoyl, n-C16:0) + Phosphate  (periplasm)
   Genes: WP_020593733.1

90. Phospholipase A1 (phosphatidylglycerol, n-C16:0) (periplasm)
   H2O + Phosphatidylglycerol (dihexadecanoyl, n-C16:0) → 2-Acyl-sn-glycero-3-phosphoglycerol (n-C16:0) + H+ + Hexadecanoate (n-C16:0)  (periplasm)

91. Phospholipase A2 (phosphatidylglycerol, n-C16:0) (periplasm)
   H2O + Phosphatidylglycerol (dihexadecanoyl, n-C16:0) → 1-Acyl-sn-glycero-3-phosphoglycerol (n-C16:0) + H+ + Hexadecanoate (n-C16:0)  (periplasm)

92. Lysophospholipase L1 (2-acylglycerophosphoglycerol, n-C16:0) (periplasm)
   1-Acyl-sn-glycero-3-phosphoglycerol (n-C16:0) + H2O → Glycerophosphoglycerol + H+ + Hexadecanoate (n-C16:0)  (periplasm)
   Genes: WP_020594460.1

93. Phosphatidylglycerol phosphate phosphatase (periplasm, n-C16:1), EC 3.1.3.27
   H2O + Phosphatidylglycerophosphate (dihexadec-9-enoyl, n-C16:1) → Phosphatidylglycerol (dihexadec-9-enoyl, n-C16:1) + Phosphate  (periplasm)
   Genes: WP_020593733.1

94. Phospholipase A1 (phosphatidylglycerol, n-C16:1) (periplasm)
   H2O + Phosphatidylglycerol (dihexadec-9-enoyl, n-C16:1) → 2-Acyl-sn-glycero-3-phosphoglycerol (n-C16:1) + H+ + Hexadecenoate (n-C16:1)  (periplasm)

95. Phosphatidylglycerol phosphate phosphatase (periplasm, n-C18:0), EC 3.1.3.27
   H2O + Phosphatidylglycerophosphate (dioctadecanoyl, n-C18:0) → Phosphatidylglycerol (dioctadecanoyl, n-C18:0) + Phosphate  (periplasm)
   Genes: WP_020593733.1

96. Phospholipase A1 (phosphatidylglycerol, n-C18:0) (periplasm)
   H2O + Phosphatidylglycerol (dioctadecanoyl, n-C18:0) → 2-Acyl-sn-glycero-3-phosphoglycerol (n-C18:0) + H+ + Octadecanoate (n-C18:0)  (periplasm)

97. Phospholipase A2 (phosphatidylglycerol, n-C18:0) (periplasm)
   H2O + Phosphatidylglycerol (dioctadecanoyl, n-C18:0) → 1-Acyl-sn-glycero-3-phosphoglycerol (n-C18:0) + H+ + Octadecanoate (n-C18:0)  (periplasm)

98. Lysophospholipase L1 (2-acylglycerophosphoglycerol, n-C18:0) (periplasm)
   1-Acyl-sn-glycero-3-phosphoglycerol (n-C18:0) + H2O → Glycerophosphoglycerol + H+ + Octadecanoate (n-C18:0)  (periplasm)
   Genes: WP_020594460.1

99. Phosphatidylglycerol phosphate phosphatase (periplasm, n-C18:1), EC 3.1.3.27
   H2O + Phosphatidylglycerophosphate (dioctadec-11-enoyl, n-C18:1) → Phosphatidylglycerol (dioctadec-11-enoyl, n-C18:1) + Phosphate  (periplasm)
   Genes: WP_020593733.1

100. Phospholipase A1 (phosphatidylglycerol, n-C18:1) (periplasm)
   H2O + Phosphatidylglycerol (dioctadec-11-enoyl, n-C18:1) → 2-Acyl-sn-glycero-3-phosphoglycerol (n-C18:1) + H+ + Octadecenoate (n-C18:1)  (periplasm)

101. Phospholipase A2 (phosphatidylglycerol, n-C18:1) (periplasm)
   H2O + Phosphatidylglycerol (dioctadec-11-enoyl, n-C18:1) → 1-Acyl-sn-glycero-3-phosphoglycerol (n-C18:1) + H+ + Octadecenoate (n-C18:1)  (periplasm)

102. Lysophospholipase L1 (2-acylglycerophosphoglycerol, n-C18:1) (periplasm)
   1-Acyl-sn-glycero-3-phosphoglycerol (n-C18:1) + H2O → Glycerophosphoglycerol + H+ + Octadecenoate (n-C18:1)  (periplasm)
   Genes: WP_020594460.1

103. Phospholipase A1 (phosphatidylethanolamine, n-C12:0) (periplasm)
   H2O + Phosphatidylethanolamine (didodecanoyl, n-C12:0) → 2-Acyl-sn-glycero-3-phosphoethanolamine (n-C12:0) + Dodecanoate (n-C12:0) + H+  (periplasm)

104. Phospholipase A1 (phosphatidylethanolamine, n-C14:0) (periplasm)
   H2O + Phosphatidylethanolamine (ditetradecanoyl, n-C14:0) → 2-Acyl-sn-glycero-3-phosphoethanolamine (n-C14:0) + H+ + Tetradecanoate (n-C14:0)  (periplasm)

105. Phospholipase A1 (phosphatidylethanolamine, n-C14:1) (periplasm)
   H2O + Phosphatidylethanolamine (ditetradec-7-enoyl, n-C14:1) → 2-Acyl-sn-glycero-3-phosphoethanolamine (n-C14:1) + H+ + Tetradecenoate (n-C14:1)  (periplasm)

106. Phospholipase A1 (phosphatidylethanolamine, n-C16:1) (periplasm)
   H2O + Phosphatidylethanolamine (dihexadec-9enoyl, n-C16:1) → 2-Acyl-sn-glycero-3-phosphoethanolamine (n-C16:1) + H+ + Hexadecenoate (n-C16:1)  (periplasm)

107. Phospholipase A1 (phosphatidylethanolamine, n-C18:1) (periplasm)
   H2O + Phosphatidylethanolamine (dioctadec-11-enoyl, n-C18:1) → 2-Acyl-sn-glycero-3-phosphoethanolamine (n-C18:1) + H+ + Octadecenoate (n-C18:1)  (periplasm)

108. Phospholipase A2 (phosphatidate, n-C12:0) (periplasm), EC 3.1.1.4
   H2O + 1,2-didodecanoyl-sn-glycerol 3-phosphate → 1-dodecanoyl-sn-glycerol 3-phosphate + Dodecanoate (n-C12:0) + H+  (periplasm)

109. Lysophospholipase L1 (2-acylglycerophosphotidate, n-C12:0) (periplasm), EC 3.1.1.5
   1-dodecanoyl-sn-glycerol 3-phosphate + H2O → Dodecanoate (n-C12:0) + Glycerol 3-phosphate + H+  (periplasm)
   Genes: WP_020594460.1

110. Phospholipase A2 (phosphatidate, n-C14:0) (periplasm), EC 3.1.1.4
   H2O + 1,2-ditetradecanoyl-sn-glycerol 3-phosphate → 1-tetradecanoyl-sn-glycerol 3-phosphate + H+ + Tetradecanoate (n-C14:0)  (periplasm)

111. Lysophospholipase L1 (2-acylglycerophosphotidate, n-C14:0) (periplasm), EC 3.1.1.5
   1-tetradecanoyl-sn-glycerol 3-phosphate + H2O → Glycerol 3-phosphate + H+ + Tetradecanoate (n-C14:0)  (periplasm)
   Genes: WP_020594460.1

112. Phospholipase A2 (phosphatidate, n-C14:1) (periplasm), EC 3.1.1.4
   H2O + 1,2-ditetradec-7-enoyl-sn-glycerol 3-phosphate → 1-tetradec-7-enoyl-sn-glycerol 3-phosphate + H+ + Tetradecenoate (n-C14:1)  (periplasm)

113. Lysophospholipase L1 (2-acylglycerophosphotidate, n-C14:1) (periplasm), EC 3.1.1.5
   1-tetradec-7-enoyl-sn-glycerol 3-phosphate + H2O → Glycerol 3-phosphate + H+ + Tetradecenoate (n-C14:1)  (periplasm)
   Genes: WP_020594460.1

114. Phospholipase A2 (phosphatidate, n-C16:0) (periplasm), EC 3.1.1.4
   H2O + 1,2-dihexadecanoyl-sn-glycerol 3-phosphate → 1-hexadecanoyl-sn-glycerol 3-phosphate + H+ + Hexadecanoate (n-C16:0)  (periplasm)

115. Lysophospholipase L1 (2-acylglycerophosphotidate, n-C16:0) (periplasm), EC 3.1.1.5
   1-hexadecanoyl-sn-glycerol 3-phosphate + H2O → Glycerol 3-phosphate + H+ + Hexadecanoate (n-C16:0)  (periplasm)
   Genes: WP_020594460.1

116. Phospholipase A2 (phosphatidate, n-C16:1) (periplasm)
   H2O + 1,2-dihexadec-9-enoyl-sn-glycerol 3-phosphate → 1-hexadec-9-enoyl-sn-glycerol 3-phosphate + H+ + Hexadecenoate (n-C16:1)  (periplasm)

117. Lysophospholipase L1 (2-acylglycerophosphotidate, n-C16:1) (periplasm)
   1-hexadec-9-enoyl-sn-glycerol 3-phosphate + H2O → Glycerol 3-phosphate + H+ + Hexadecenoate (n-C16:1)  (periplasm)
   Genes: WP_020594460.1

118. Phospholipase A2 (phosphatidate, n-C18:0) (periplasm), EC 3.1.1.4
   H2O + 1,2-dioctadecanoyl-sn-glycerol 3-phosphate → 1-octadecanoyl-sn-glycerol 3-phosphate + H+ + Octadecanoate (n-C18:0)  (periplasm)

119. Lysophospholipase L1 (2-acylglycerophosphotidate, n-C18:0) (periplasm), EC 3.1.1.5
   1-octadecanoyl-sn-glycerol 3-phosphate + H2O → Glycerol 3-phosphate + H+ + Octadecanoate (n-C18:0)  (periplasm)
   Genes: WP_020594460.1

120. Phospholipase A2 (phosphatidate, n-C18:1) (periplasm)
   H2O + 1,2-dioctadec-11-enoyl-sn-glycerol 3-phosphate → 1-octadec-11-enoyl-sn-glycerol 3-phosphate + H+ + Octadecenoate (n-C18:1)  (periplasm)

121. Lysophospholipase L1 (2-acylglycerophosphotidate, n-C18:1) (periplasm)
   1-octadec-11-enoyl-sn-glycerol 3-phosphate + H2O → Glycerol 3-phosphate + H+ + Octadecenoate (n-C18:1)  (periplasm)
   Genes: WP_020594460.1

122. Phospholipase A2 (phosphatidylethanolamine, n-C16:0) (periplasm)
   H2O + Phosphatidylethanolamine (dihexadecanoyl, n-C16:0) → 1-Acyl-sn-glycero-3-phosphoethanolamine (n-C16:0) + H+ + Hexadecanoate (n-C16:0)  (periplasm)

123. Lysophospholipase L1 (2-acylglycerophosphoethanolamine, n-C16:0) (periplasm)
   1-Acyl-sn-glycero-3-phosphoethanolamine (n-C16:0) + H2O → Sn-Glycero-3-phosphoethanolamine + H+ + Hexadecanoate (n-C16:0)  (periplasm)
   Genes: WP_020594460.1

124. Phospholipase A2 (phosphatidylethanolamine, n-C18:0) (periplasm)
   H2O + Phosphatidylethanolamine (dioctadecanoyl, n-C18:0) → 1-Acyl-sn-glycero-3-phosphoethanolamine (n-C18:0) + H+ + Octadecanoate (n-C18:0)  (periplasm)

125. Lysophospholipase L1 (2-acylglycerophosphoethanolamine, n-C18:0) (periplasm)
   1-Acyl-sn-glycero-3-phosphoethanolamine (n-C18:0) + H2O → Sn-Glycero-3-phosphoethanolamine + H+ + Octadecanoate (n-C18:0)  (periplasm)
   Genes: WP_020594460.1

Genes: WP_020591194.1, WP_020592450.1, WP_051083073.1, WP_020590547.1, WP_020590927.1, WP_020593536.1, WP_020592306.1, WP_020592451.1, WP_020593685.1, WP_020590330.1, WP_020592609.1, WP_020590475.1, WP_020590564.1, WP_020594460.1, WP_020592481.1, WP_020593733.1, WP_020590345.1, WP_020594189.1, WP_020594188.1